L-arginine biosynthesis in Dyadobacter luticola

Class: Amino-acid biosynthesis. Proteins placed by automatic annotation (unreviewed entries).

Sub-pathway: N(2)-acetyl-L-ornithine from L-glutamate
Step 2 of 4: acetylglutamate kinase (EC 2.7.2.8). Genes: argB (FEN17_12335, A0A5R9KVU8)
  N-acetyl-L-glutamate + ATP = N-acetyl-L-glutamyl 5-phosphate + ADP [RHEA:14629]
Step 3 of 4: N-acetyl-gamma-glutamyl-phosphate reductase (EC 1.2.1.38). Genes: argC (FEN17_14135, A0A5R9KWF3)
  N-acetyl-L-glutamate 5-semialdehyde + phosphate + NADP(+) = N-acetyl-L-glutamyl 5-phosphate + NADPH + H(+) [RHEA:21588]

Sub-pathway: carbamoyl phosphate from bicarbonate
Step 1 of 1: carbamoyl-phosphate synthase (glutamine-hydrolyzing) (EC 6.3.5.5). Genes: carA (FEN17_13895, A0A5R9KWE8)
  hydrogencarbonate + L-glutamine + 2 ATP + H2O = carbamoyl phosphate + L-glutamate + 2 ADP + phosphate + 2 H(+) [RHEA:18633]
  L-glutamine + H2O = L-glutamate + NH4(+) [RHEA:15889]

Sub-pathway: L-arginine from L-ornithine and carbamoyl phosphate
Step 3 of 3: argininosuccinate lyase (EC 4.3.2.1). Genes: argH (FEN17_12355, A0A5R9KW17)
  2-(N(omega)-L-arginino)succinate = fumarate + L-arginine [RHEA:24020]

Not placed at a step:
Member: N-succinylornithine carbamoyltransferase (EC 2.1.3.11). Genes: argF' (FEN17_14125, A0A5R9KWW0)
  N(2)-succinyl-L-ornithine + carbamoyl phosphate = N(2)-succinyl-L-citrulline + phosphate + H(+) [RHEA:25884]
Other members. Genes: FEN17_14140 (A0A5R9KWH4)
